diacylglycerol and triacylglycerol biosynthesis

Organism: Arabidopsis lyrata
Source: AlyrataCyc enzyme list, placed on PMN pathways by enzyme name (computationally predicted pathway/genome database)

Steps:
1. an acyl-CoA + sn-glycerol 3-phosphate => a 2-lysophosphatidate + coenzyme A (EC 2.3.1.15; RXN-1381)
   enzyme: acyl-CoA:sn-glycerol-3-phosphate 1-O-acyltransferase, encoded by AL6G53050, AL6G16040, AL6G51340, AL4G35110, AL3G22960, AL1G16550, AL1G10770, AL1G11740, AL1G46330, AL8G37210
2. an acyl-CoA + a 2-lysophosphatidate => a phosphatidate + coenzyme A (EC 2.3.1.51; RXN-1623)
   enzyme: acyl-CoA:1-acyl-sn-glycerol-3-phosphate 2-O-acyltransferase, encoded by AL3G32240, AL2G34900, AL5G39270, AL1G59090, AL1G59100, AL7G29130, AL7G21560
3. H2O + a phosphatidate => phosphate + a 1,2-diacyl-sn-glycerol (EC 3.1.3.4; PHOSPHATIDATE-PHOSPHATASE-RXN)
   enzyme: phosphatidate phosphatase, encoded by AL3G20730, AL3G31450, AL3G11980, AL1G27140, AL5G10130, AL5G31280, AL5G40260, AL8G18080, AL8G45090, AL6G12370, AL7G31050
   follows step 4
4. CTP + a 1,2-diacyl-sn-glycerol => CDP + a phosphatidate + H+ (EC 2.7.1.174; RXN-12959)
   no enzyme is linked to this step in the database
5. 2 1,2-diacyl-sn-glycerol <=> a triacyl-sn-glycerol + a 2-acylglycerol (EC 2.3.1; RXN-12383)
   no enzyme is linked to this step in the database
   follows step 3
6. a phosphatidylcholine + a 1,2-diacyl-sn-glycerol => a triacyl-sn-glycerol + a 2-lysophosphatidylcholine (EC 2.3.1.158; RXN-1641)
   enzyme: Phospholipid:diacylglycerol acyltransferase, encoded by AL6G24250, AL1G13620, AL4G41760, AL5G23300
   follows step 3
7. a 1,2-diacyl-sn-glycerol + an acyl-CoA => a triacyl-sn-glycerol + coenzyme A (EC 2.3.1.20; DIACYLGLYCEROL-O-ACYLTRANSFERASE-RXN)
   enzyme: acyl-CoA:diacylglycerol acyltransferase, encoded by AL7G50120, AL6G23240, AL6G23220, AL7G45900, AL7G48380, AL6G23230, AL6G24250, AL3G48800, AL5G15770, AL6G27250, AL6G27270, AL5G28930, AL3G10060, AL5G28910, AL5G28920, AL726U10010, AL4G36290, AL4G41760, AL2G31730, AL5G31960, AL5G23300, AL5G15800, AL1G54900, AL8G28090, AL8G28100, AL1G65000, AL7G48430
   follows step 3

Genes (56): AL6G53050, AL6G16040, AL6G51340, AL4G35110, AL3G22960, AL1G16550, AL1G10770, AL1G11740, AL1G46330, AL8G37210, AL3G32240, AL2G34900, AL5G39270, AL1G59090, AL1G59100, AL7G29130, AL7G21560, AL3G20730, AL3G31450, AL3G11980, AL1G27140, AL5G10130, AL5G31280, AL5G40260, AL8G18080, AL8G45090, AL6G12370, AL7G31050, AL6G24250, AL1G13620, AL4G41760, AL5G23300, AL7G50120, AL6G23240, AL6G23220, AL7G45900, AL7G48380, AL6G23230, AL3G48800, AL5G15770, AL6G27250, AL6G27270, AL5G28930, AL3G10060, AL5G28910, AL5G28920, AL726U10010, AL4G36290, AL2G31730, AL5G31960, AL5G15800, AL1G54900, AL8G28090, AL8G28100, AL1G65000, AL7G48430

Identifier: TRIGLSYN-PWY
Synonyms: triglyceride biosynthesis; Kennedy pathway; TAG biosynthesis
Pathway class: Fatty Acid and Lipid Biosynthesis
Linked pathways: a triacyl-sn-glycerol -> triacylglycerol degradation
Evidence in the reference record: experimental
References: PMID 22910056, 16135509, 2542283, 19150427

Summary (from the reference record of this pathway):
Triacylglycerol (TAG) is the major lipid reserve in plants and animals. The assembly of TAG occurs in the endoplasmic reticulum (ER). Four consecutive reactions are catalyzed by ER membrane bound enzymes. The two intermediates, phosphatidate and 1,2-diacylglycerol, are also substrates for the synthesis of membrane lipids glycosylglycerides and phosphoglycerides. Thus, the last step in the pathway, catalyzed by diacylglycerol acyltransferase, is the only dedicated step in triacylglycerol synthesis. The traditional Kennedy pathway does not include the reaction (EC 2.3.1.158, phospholipid:diacylglycerol acyltransferase, PDAT) where phospholipid is utilized as the acyl donor in TAG formation. The role of the PDAT route in TAG biosynthesis was clearly shown in yeast[PMID 10829075]. PDAT activity in plants was demonstrated in a few oil seed plants including caster bean[PMID 10829075]. The caster bean seeds have a high content of ricinoleat in the seed oil. Ricinoleat and other unusual fatty acids are modified from acyl groups linked to phospholipids, and transferred to TAG afterwards. PDAT was proposed playing an important role in the last step. However, the contribution of PDAT to TAG biosynthesis in other plants is not clear. Overexpressing or knockout of the Arabidopsis PDAT had no effect on TAG biosynthesis[PMID 15247387, 15907694]. The constitution of different species of saturated and unsaturated fatty acids at the sn-1, sn-2, and sn-3 positions of the glycerol backbone varies among different plants, and is determined by substrate specificities of the three acyltransferases involved in this pathway. The composition of distinct fatty acids in TAG determines the quality and property of lipids of different plants, and also contributes to cold temperature sensitivity of different plants.
